Purine nucleotide biosynthesis in [Actinobacillus] rossii

Class: Purine metabolism. Proteins placed by automatic annotation (unreviewed entries).

Other members. Genes: purR (NCTC10801_01896, A0A380TYR8)
